Organism: Circinella minor. Proteins placed by automatic annotation (unreviewed entries).

Other members. Genes: INT45_014283 (A0A8H7VTI8)

Pathway: purine nucleoside salvage (purine metabolism) in Circinella minor.
